Organism: Eilatimonas milleporae. Proteins placed by automatic annotation (unreviewed entries).

Other members. Genes: efp (BXY39_1948, A0A3M0CFU6)

Pathway: polypeptide chain elongation (protein biosynthesis) in Eilatimonas milleporae.
